A KEGG organism pathway
Organism: Candidatus Bodocaedibacter vickermanii (Prokaryotes > Bacteria > Alphaproteobacteria > Bodocaedibacter)
The steps and any description are KEGG's general ones. This genome's genes are matched to them by orthology.
Only part of this genome's gene assignments is listed here.

Genes
pnp (CPBP_00681): polyribonucleotide nucleotidyltransferase [K00962; EC 2.7.7.8]
ruvC (CPBP_00800): crossover junction endodeoxyribonuclease RuvC [K01159; EC 3.1.21.10]
dnaC (CPBP_00916): replicative DNA helicase [K02314; EC 5.6.2.3]
dnaG (CPBP_00740): DNA primase [K02316; EC 2.7.7.101]
polA (CPBP_00669): DNA polymerase I [K02335; EC 2.7.7.7]
dnaE1 (CPBP_00529): DNA polymerase III subunit alpha [K02337; EC 2.7.7.7]
dnaN (CPBP_00002): DNA polymerase III subunit beta [K02338; EC 2.7.7.7]
dnaQ (CPBP_00776): DNA polymerase III subunit epsilon [K02342; EC 2.7.7.7]
dnaX (CPBP_00556): DNA polymerase III subunit gamma/tau [K02343; EC 2.7.7.7]
ssb (CPBP_00143): single-strand DNA-binding protein [K03111]
ruvB (CPBP_01022): holliday junction DNA helicase RuvB [K03551; EC 5.6.2.4]
recA (CPBP_00889): recombination protein RecA [K03553]
recO (CPBP_00109): DNA repair protein RecO (recombination protein O) [K03584]
recF (CPBP_00003): DNA replication and repair protein RecF [K03629]
recN (CPBP_00706): DNA repair protein RecN (Recombination protein N) [K03631]
recG (CPBP_00179): ATP-dependent DNA helicase RecG [K03655; EC 5.6.2.4]
uvrD (CPBP_01002): ATP-dependent DNA helicase UvrD/PcrA/SRS2 [K03657; EC 5.6.2.4]
priA (CPBP_00310): primosomal protein N' (replication factor Y) (superfamily II helicase) [K04066; EC 5.6.2.4]
recJ (CPBP_00774): single-stranded-DNA-specific exonuclease [K07462; EC 3.1.-.-]
addA (CPBP_00369): ATP-dependent helicase/nuclease subunit A [K16898; EC 5.6.2.4, 3.1.-.-]

This pathway is Homologous recombination - Candidatus Bodocaedibacter vickermanii.
KEGG pathway pbal03440
Class: Genetic Information Processing > Replication and repair
